A KEGG organism pathway
Organism: Bacillus toyonensis (Prokaryotes > Bacteria > Bacilli > Bacillus)
The steps and any description are KEGG's general ones. This genome's genes are matched to them by orthology.

Reaction sequence 1
Step 1: L-Arginine => Agmatine. L-Arginine <=> Agmatine + CO2 (R00566, EC 4.1.1.19). Catalysed by arginine decarboxylase: Btoyo_1208.
Step 2: Agmatine => Putrescine. Agmatine + H2O <=> Putrescine + Urea (R01157, EC 3.5.3.11). Catalysed by agmatinase: Btoyo_2566.
Step 3: New starting compound: S-Adenosyl-L-methionine => S-Adenosylmethioninamine. S-Adenosyl-L-methionine + H+ <=> S-Adenosylmethioninamine + CO2 (R00178, EC 4.1.1.50). Catalysed by S-adenosylmethionine decarboxylase: Btoyo_1818, Btoyo_2418.
Step 4: S-Adenosylmethioninamine + Putrescine => Spermidine. S-Adenosylmethioninamine + Putrescine <=> 5'-Methylthioadenosine + Spermidine (R01920, EC 2.5.1.16). Catalysed by spermidine synthase: Btoyo_2417, Btoyo_2567.

Reaction sequence 2
Step 1: L-Ornithine <=> L-Glutamate 5-semialdehyde. L-Ornithine + 2-Oxoglutarate <=> L-Glutamate 5-semialdehyde + L-Glutamate (R00667, EC 2.6.1.13). Catalysed by ornithine--oxo-acid transaminase: Btoyo_3790.
Step 2: L-Glutamate 5-semialdehyde <=> (S)-1-Pyrroline-5-carboxylate. L-Glutamate 5-semialdehyde <=> (S)-1-Pyrroline-5-carboxylate + H2O (R03314). Non-enzymatic.
Step 3: (S)-1-Pyrroline-5-carboxylate <=> L-Proline. L-Proline + NAD+ <=> (S)-1-Pyrroline-5-carboxylate + NADH + H+ (R01248, EC 1.5.1.2). Catalysed by pyrroline-5-carboxylate reductase: Btoyo_0277, Btoyo_1382, Btoyo_2899. Alternatively: L-Proline + NADP+ <=> (S)-1-Pyrroline-5-carboxylate + NADPH + H+ (R01251, EC 1.5.1.2). Catalysed by pyrroline-5-carboxylate reductase: Btoyo_0277, Btoyo_1382, Btoyo_2899.
Step 4: L-Proline => (S)-1-Pyrroline-5-carboxylate. L-Proline + Quinone <=> (S)-1-Pyrroline-5-carboxylate + Hydroquinone (R01253, EC 1.5.5.2). Catalysed by proline dehydrogenase: Btoyo_2246.

Reaction sequence 3
Step 1: L-Glutamate => L-Glutamyl 5-phosphate. ATP + L-Glutamate <=> ADP + L-Glutamyl 5-phosphate (R00239, EC 2.7.2.11). Catalysed by glutamate 5-kinase: Btoyo_0275.
Step 2: L-Glutamyl 5-phosphate => L-Glutamate 5-semialdehyde. L-Glutamate 5-semialdehyde + Orthophosphate + NADP+ <=> L-Glutamyl 5-phosphate + NADPH + H+ (R03313, EC 1.2.1.41). Catalysed by glutamate-5-semialdehyde dehydrogenase: Btoyo_0274.
Step 3: L-Glutamate 5-semialdehyde <=> (S)-1-Pyrroline-5-carboxylate. L-Glutamate 5-semialdehyde <=> (S)-1-Pyrroline-5-carboxylate + H2O (R03314). Non-enzymatic.
Step 4: (S)-1-Pyrroline-5-carboxylate <=> L-Proline. Reaction R01251 (Btoyo_0277, Btoyo_1382, Btoyo_2899), as in step 3 of reaction sequence 2.

Further reactions
- N4-Acetylaminobutanal => 4-Acetamidobutanoate. N4-Acetylaminobutanal + NAD+ + H2O <=> 4-Acetamidobutanoate + NADH + H+ (R05050, EC 1.2.1.3). Catalysed by aldehyde dehydrogenase (NAD+): Btoyo_0116, Btoyo_0767, Btoyo_3622, Btoyo_3925.
- gamma-L-Glutamylputrescine => gamma-Glutamyl-gamma-aminobutyraldehyde. gamma-L-Glutamylputrescine + H2O + Oxygen <=> gamma-Glutamyl-gamma-aminobutyraldehyde + Ammonia + Hydrogen peroxide (R07415, EC 1.4.3.-). Catalysed by gamma-glutamylputrescine oxidase: Btoyo_0524.
- L-Glutamate 5-semialdehyde => L-Glutamate. L-Glutamate 5-semialdehyde + NADP+ + H2O <=> L-Glutamate + NADPH + H+ (R13148, EC 1.2.1.88). Catalysed by 1-pyrroline-5-carboxylate dehydrogenase: Btoyo_3022.
- L-Arginine => L-Ornithine. L-Arginine + H2O <=> L-Ornithine + Urea (R00551, EC 3.5.3.1). Catalysed by arginase: Btoyo_2867.
- N(omega)-Hydroxyarginine => Nitric oxide. 2 N(omega)-Hydroxyarginine + Reduced flavodoxin + 2 Oxygen <=> 2 L-Citrulline + 2 Nitric oxide + Oxidized flavodoxin + 2 H2O (R11713, EC 1.14.14.47). Catalysed by nitric-oxide synthase, bacterial: Btoyo_2641.
- 4-Guanidinobutanamide => 4-Guanidinobutanoate. 4-Guanidinobutanamide + H2O <=> 4-Guanidinobutanoate + Ammonia (R03180, EC 3.5.1.4). Catalysed by amidase: Btoyo_4500, Btoyo_4626.
- L-Arginine => N(omega)-Hydroxyarginine. 2 L-Arginine + 2 Reduced flavodoxin + 2 Oxygen <=> 2 N(omega)-Hydroxyarginine + 2 Oxidized flavodoxin + 2 H2O (R11712, EC 1.14.14.47). Catalysed by nitric-oxide synthase, bacterial: Btoyo_2641.
- Agmatine => N-Carbamoylputrescine. Agmatine + H2O <=> N-Carbamoylputrescine + Ammonia (R01416, EC 3.5.3.12). Catalysed by agmatine deiminase: Btoyo_0705, Btoyo_0711.
- 4-Aminobutyraldehyde => 4-Aminobutanoate. 4-Aminobutyraldehyde + NADP+ + H2O <=> 4-Aminobutanoate + NADPH + H+ (R01986, EC 1.2.1.3). Catalysed by aldehyde dehydrogenase (NAD+): Btoyo_0116, Btoyo_0767, Btoyo_3622, Btoyo_3925.
- 4-Aminobutyraldehyde => 4-Aminobutanoate. 4-Aminobutyraldehyde + NAD+ + H2O <=> 4-Aminobutanoate + NADH + H+ (R02549, EC 1.2.1.3). Catalysed by aldehyde dehydrogenase (NAD+): Btoyo_0116, Btoyo_0767, Btoyo_3622, Btoyo_3925.
- Putrescine => N-Acetylputrescine. Acetyl-CoA + Putrescine <=> CoA + N-Acetylputrescine (R01154, EC 2.3.1.57). Catalysed by diamine N-acetyltransferase: Btoyo_2313, Btoyo_4591.
- Putrescine => 4-Aminobutyraldehyde. Putrescine + 2-Oxoglutarate <=> 4-Aminobutyraldehyde + L-Glutamate (R01155, EC 2.6.1.82). Catalysed by putrescine aminotransferase: Btoyo_3998.
- L-Glutamate 5-semialdehyde => L-Glutamate. L-Glutamate 5-semialdehyde + NAD+ + H2O <=> L-Glutamate + NADH + H+ (R00245, EC 1.2.1.88). Catalysed by 1-pyrroline-5-carboxylate dehydrogenase: Btoyo_3022.
- (S)-1-Pyrroline-5-carboxylate => L-Glutamate. (S)-1-Pyrroline-5-carboxylate + NAD+ + 2 H2O <=> L-Glutamate + NADH + H+ (R00707, EC 1.2.1.88). Catalysed by 1-pyrroline-5-carboxylate dehydrogenase: Btoyo_3022.
- L-Proline => Hydroxyproline. L-Proline + 2-Oxoglutarate + Oxygen <=> Hydroxyproline + Succinate + CO2 (R01252, EC 1.14.11.2). Catalysed by prolyl 4-hydroxylase: Btoyo_1479.
- L-1-Pyrroline-3-hydroxy-5-carboxylate => Hydroxyproline. Hydroxyproline + NAD+ <=> L-1-Pyrroline-3-hydroxy-5-carboxylate + NADH + H+ (R03291, EC 1.5.1.2). Catalysed by pyrroline-5-carboxylate reductase: Btoyo_0277, Btoyo_1382, Btoyo_2899.
- L-1-Pyrroline-3-hydroxy-5-carboxylate => Hydroxyproline. Hydroxyproline + NADP+ <=> L-1-Pyrroline-3-hydroxy-5-carboxylate + NADPH + H+ (R03293, EC 1.5.1.2). Catalysed by pyrroline-5-carboxylate reductase: Btoyo_0277, Btoyo_1382, Btoyo_2899.
- L-4-Hydroxyglutamate semialdehyde => L-erythro-4-Hydroxyglutamate. L-erythro-4-Hydroxyglutamate + NADH + H+ <=> L-4-Hydroxyglutamate semialdehyde + NAD+ + H2O (R05051, EC 1.2.1.88). Catalysed by 1-pyrroline-5-carboxylate dehydrogenase: Btoyo_3022.
- L-erythro-4-Hydroxyglutamate => (4R)-4-Hydroxy-2-oxoglutarate. L-erythro-4-Hydroxyglutamate + 2-Oxoglutarate <=> (4R)-4-Hydroxy-2-oxoglutarate + L-Glutamate (R05052, EC 2.6.1.1). Catalysed by aspartate aminotransferase: Btoyo_4184.
- L-erythro-4-Hydroxyglutamate => (4R)-4-Hydroxy-2-oxoglutarate. D-Aspartate + (4R)-4-Hydroxy-2-oxoglutarate <=> Oxaloacetate + L-erythro-4-Hydroxyglutamate (R05053, EC 2.6.1.21). Catalysed by D-alanine transaminase: Btoyo_2437, Btoyo_4839.
- L-1-Pyrroline-3-hydroxy-5-carboxylate => L-erythro-4-Hydroxyglutamate. L-1-Pyrroline-3-hydroxy-5-carboxylate + NAD+ + 2 H2O <=> L-erythro-4-Hydroxyglutamate + NADH + H+ (R04444, EC 1.2.1.88). Catalysed by 1-pyrroline-5-carboxylate dehydrogenase: Btoyo_3022.
- L-1-Pyrroline-3-hydroxy-5-carboxylate => L-erythro-4-Hydroxyglutamate. L-1-Pyrroline-3-hydroxy-5-carboxylate + NADP+ + 2 H2O <=> L-erythro-4-Hydroxyglutamate + NADPH + H+ (R04445, EC 1.2.1.88). Catalysed by 1-pyrroline-5-carboxylate dehydrogenase: Btoyo_3022.
- L-Proline <=> D-Proline (R01255, EC 5.1.1.4). Catalysed by proline racemase: Btoyo_0119, Btoyo_3572.
- Peptide => L-Proline. Peptide + H2O <=> L-Proline + Peptide (R00135, EC 3.4.11.5). Catalysed by proline iminopeptidase: Btoyo_1904, Btoyo_4804.

Other genes on the map
- Btoyo_4504: Tryptophan 2-monooxygenase [K03334; EC 1.4.3.2]
- Btoyo_4587: Tryptophan 2-monooxygenase [K03334; EC 1.4.3.2]

Name of this pathway: Arginine and proline metabolism - Bacillus toyonensis
KEGG pathway bty00330
Class: Metabolism > Amino acid metabolism

Modules complete in this genome
- Polyamine biosynthesis, arginine => agmatine => putrescine => spermidine (M00133)
- Proline biosynthesis, glutamate => proline (M00015)
- Proline degradation, proline => glutamate (M00970)
- Proline metabolism (M00972)
